MapMan bin: Lipid metabolism > lipid droplet-associated activities > associated factor (OBAP)
Species: Lotus japonicus
Database: MapMan bin assignment (PLAZA 5.0)
Identifier: 5.9.7
Parent bin: Lipid metabolism > lipid droplet-associated activities

Genes assigned to this bin (2):
- Lj6g0016825
- Lj6g0020497
